Organism: Luteococcus japonicus LSP_Lj1. Proteins placed by automatic annotation (unreviewed entries).

Member: glucosamine-1-phosphate N-acetyltransferase (EC 2.3.1.157); UDP-N-acetylglucosamine diphosphorylase (EC 2.7.7.23). Genes: glmU (FM114_07340, A0A1R4JGT7)
  alpha-D-glucosamine 1-phosphate + acetyl-CoA = N-acetyl-alpha-D-glucosamine 1-phosphate + CoA + H(+) [RHEA:13725]
  N-acetyl-alpha-D-glucosamine 1-phosphate + UTP + H(+) = UDP-N-acetyl-alpha-D-glucosamine + diphosphate [RHEA:13509]

Pathway: LPS lipid A biosynthesis (bacterial outer membrane biogenesis) in Luteococcus japonicus LSP_Lj1.
